Glutamine biosynthesis in Chlamydiifrater volucris

Genome GCF_902806995.1 (Chlamydiota); 1 of 6 orthologous groups present.

- GdhA, Glutamate dehydrogenase (COG0334; EC 1.4.1.2;EC 1.4.1.4): KJA62_RS00425 (WP_213318084.1, 346 aa)
Not found in this genome: GlnA (COG0174), GltB1 (COG0067), GltB2 (COG0069), GltB3 (COG0070), GltD (COG0493)
